Organism: Ruegeria profundi. Proteins placed by automatic annotation (unreviewed entries).

Sub-pathway: protoheme from protoporphyrin-IX
Step 1 of 1: protoporphyrin ferrochelatase (EC 4.98.1.1); coproporphyrin ferrochelatase (EC 4.99.1.9). Genes: hemH (AVO44_15385, A0A0X3TPS2)
  heme b + 2 H(+) = protoporphyrin IX + Fe(2+) [RHEA:22584]
  Fe-coproporphyrin III + 2 H(+) = coproporphyrin III + Fe(2+) [RHEA:49572]

Pathway: protoheme biosynthesis (porphyrin-containing compound metabolism) in Ruegeria profundi.
